# Protein modification > phosphorylation > CAMK protein kinase superfamily > SNF1-related SnRK1 kinase complex > regulatory subunit beta

Organism: Chenopodium quinoa
Source: MapMan bin assignment (PLAZA 5.0)

Genes assigned to this bin (6):
LOC110711867, LOC110740326, LOC110731211, AUR62012841, LOC110730929, AUR62022767

Identifier: 18.4.5.1.2
Parent bin: Protein modification > phosphorylation > CAMK protein kinase superfamily > SNF1-related SnRK1 kinase complex
